Drug metabolism in Haemophilus parainfluenzae HK2019
Subsystem of AGORA2 Haemophilus parainfluenzae HK2019, a genome-scale metabolic model of Haemophilus parainfluenzae HK2019, version 2.01. It holds 5 reactions and 3 genes.
Reactions are grouped by the subsystem they have in other AGORA2 strains.

- Chloramphenicol + H+ + NADPH ⇌ H2O + NADP+ + Nitrosochloramphenicol in the cytoplasm. Chloramphenicol Microbiota nitroreduction, encoded by 1095746.3.565.peg.
- Clonazepam + 3 H+ + 3 NADPH ⇌ 7-Aminoclonazepam + 2 H2O + 3 NADP+ in the cytoplasm. Clonazepam Microbiota nitroreduction, encoded by 1095746.3.565.peg.
- 5-Fluorocytosine + H2O + H+ → 5-Fluorouracil + Ammonium in the cytoplasm. Cytosine Deaminase (5-Fluorocytosine), encoded by 1095746.3.1463.peg or 1095746.3.1575.peg.
- 3 H+ + 3 NADPH + Nitrazepam, Benzalin, Neozepam ⇌ 7-Amino Nitrozepam + 2 H2O + 3 NADP+ in the cytoplasm. Nitrazepam Microbiota nitroreduction, encoded by 1095746.3.565.peg.
- 2 H+ [periplasm] + NADH [cytoplasm] + NADP+ [cytoplasm] → 2 H+ [cytoplasm] + NAD+ [cytoplasm] + NADPH [cytoplasm]. NAD(P) transhydrogenase, periplasmatic (EC 1.6.1.1), no gene assigned.